N-acetylneuraminate degradation in Anabas testudineus

Class: Amino-sugar metabolism. Proteins placed by automatic annotation (unreviewed entries).

Sub-pathway: D-fructose 6-phosphate from N-acetylneuraminate
Step 4 of 5: N-acetylglucosamine-6-phosphate deacetylase (EC 3.5.1.25). Genes: ENSATEG00000018060.3 (A0A3Q1IZW6)
  N-acetyl-D-glucosamine 6-phosphate + H2O = D-glucosamine 6-phosphate + acetate [RHEA:22936]

Not placed at a step:
Member: N-acylglucosamine 2-epimerase (EC 5.1.3.8). Genes: RENBP (A0A3Q1JBM1)
  an N-acyl-D-glucosamine = an N-acyl-D-mannosamine [RHEA:19033]
